NAD biosynthesis I (from aspartate)

Organism: Coccomyxa subellipsoidea C-169
Source: CsubellipsoideaCyc 1.0 (computationally predicted pathway/genome database)

Reaction steps:
1. L-aspartate + oxygen => H+ + 2-iminosuccinate + hydrogen peroxide (EC 1.4.3.16; L-ASPARTATE-OXID-RXN)
   enzyme: L-aspartate oxidase, encoded by 47995; evidence: computational
2. 2-iminosuccinate + glycerone phosphate => quinolinate + 2 H2O + phosphate (EC 2.5.1.72; QUINOLINATE-SYNTHA-RXN)
   enzyme: quinolinate synthase, encoded by 23649; evidence: computational
3. 5-phospho-α-D-ribose 1-diphosphate + quinolinate + 2 H+ => β-nicotinate D-ribonucleotide + diphosphate + CO2 (EC 2.4.2.19; QUINOPRIBOTRANS-RXN)
   enzyme: quinolinate phosphoribosyltransferase (decarboxylating), encoded by 20295; evidence: computational
4. β-nicotinate D-ribonucleotide + ATP + H+ => nicotinate adenine dinucleotide + diphosphate (EC 2.7.7.18; NICONUCADENYLYLTRAN-RXN)
   enzyme: nicotinate-mononucleotide adenylyltransferase, encoded by 30844; evidence: computational
5. ammonium + ATP + nicotinate adenine dinucleotide => H+ + AMP + diphosphate + NAD+ (EC 6.3.1.5; NAD-SYNTH-NH3-RXN)
   no enzyme is linked to this step in the database
6. ATP + nicotinate adenine dinucleotide + L-glutamine + H2O => H+ + L-glutamate + AMP + diphosphate + NAD+ (EC 6.3.5.1; NAD-SYNTH-GLN-RXN)
   enzyme: NAD+ synthetase, glutamine dependent, encoded by 15714; evidence: computational
   follows step 4

Genes (5): 47995, 23649, 20295, 30844, 15714

Identifier: PYRIDNUCSYN-PWY
Synonyms: nicotinamide adenine dinucleotide biosynthesis
Pathway class: NAD Biosynthesis
Evidence: computational

Summary:
Supporting evidence for this pathway in Coccomyxa subellipsoidea C-169: This pathway is on the list of Common Viridiplantae Pathways, which includes pathways that are thought to be present in all or most Viridiplantae species including algae. 

Summary from MetaCyc:

General Background

Nicotinamide adenine dinucleotide (NAD) and its phosphorylated derivative, nicotinamide adenine dinucleotide phosphate (NADP) are two of the most important coenzymes in redox reactions in the cell. Generally, NAD is involved in catabolic reactions, while NADP is involved in anabolic reactions. Because of the positive charge on the nitrogen atom in the nicotinamide ring, the oxidized forms of these compounds are often depicted as NAD+ and NADP+, respectively.

Most oxidation reactions in cells are accomplished by the removal of hydrogen atoms. In reactions where NAD or NADP participate, two hydrogen atoms are typically removed from the substrate. During the reduction of NAD+ (or NADP+) the molecule acquires two electrons and one proton, while the second proton is released into the medium. Thus a typical reaction involving NAD is in the form:

NAD+ + 2H -> NADH + H+

Additional roles for NAD in the cell have been suggested, including involvement in transcriptional regulation, longevity, and age-associated diseases. In yeast, it has been shown that NAD affects longevity and transcriptional silencing through the regulation of the Sir2p family of NAD-dependent deacetylases [PMID 12648681, 14724176].

NAD is synthesized via two major pathway families in both prokaryotic and eukaryotic systems; the de novo pathway, and the salvage pathway.

About This Pathway

As a general rule, most prokaryotes utilize the aspartate de novo pathway, in which the nicotinate moiety of NAD is synthesized from aspartate [PMID 11153263], while in eukaryotes, the de novo pathway starts with tryptophan [PMID 12062417] (NAD de novo biosynthesis II (from tryptophan)).

The first attempt to elucidate a procaryotic pathway to NAD was reported by Ortega and Brown in 1960 [PMID 13731310]. They implicated (incorrectly) glycerol and a dicarboxylic acid as precursors in the synthesis of the pyridine ring of NAD in Escherichia coli. Subsequent work by Chandler et al. [PMID 4321550] established that L-aspartate is the dicarboxylic acid precursor. Suzuki et al., in 1973, established that the three carbon precursor is dihydroxyacetone phosphate (DHAP) and not glycerol [PMID 4351074]. In addition, Andreoli et al demonstrated that quinolinate was a key intermediate in this pathway [PMID 14013029]. Eventually it became clear that quinolinate is indeed a precursor, not only in this pathway, but in all known NAD biosynthetic pathways.

In plants:

In plants current evidence strongly supports the NAD biosynthetic route from L-aspartate. However, the finding of gene homologs encoding enzymes of the early steps in the kynurenine pathway (NAD de novo biosynthesis II (from tryptophan) in the genome sequence of rice (Oryza sativa) does not rule out this pathway in monocotyledones and remains to be further investigated [PMID 16698895] [PMID 14977569]. 

The genome of the dicotyledonous plant Arabidopsis thaliana contains homologs to all genes that encode enzymatic steps in the corresponding bacterial pathway (this pathway). Many of those homologous sequences are found in cDNA databases [PMID 14593172] which indicates their transcription and functional role as protein encoding genes. 

The first reaction is the conversion of L-aspartate to iminoaspartate catalyzed by the L-aspartate oxidase (AO). This enzyme has been partially purified from cotton [PMID 6338879]. The cDNA has also been isolated from Arabidopsis thaliana and its molecular function confirmed through functional complementation of L-aspartate oxidase deficient Escherichia coli mutants (nadB-) [PMID 16698895]. It should be pointed out that the catalyzed reaction differs from the enzyme of the same name, assigned to EC 1.4.3.16, which deaminates L-aspartate forming oxaloacetate and NH3.

Comparable to the L-aspartate oxidase of Arabidopsis thaliana the quinolinate synthase (QS) of this plant has been identified using a genomic approach. It could be demonstrated that the recombinant protein complemented quinolinate synthase deficient Escherichia coli mutants (nadA-) as well as the embryo-lethal phenotype of the homozygous allele in Arabidopsis [PMID 16698895].

The third reaction in the early steps of NAD biosynthesis from L-aspartate is catalyzed by quinolinate phosphoribosyltransferase (QPRtase) which has been isolated and characterized from different plants [PMID 4422841] [PMID 11198422] [PMID 16698895]. The enzyme catalyzes the formation of nicotinate mononucleotide (NaMN) the first intermediate that is also a component of the NAD recycling cycle [PMID 16714307].

The activity of the last two enzymes of the pathway, nicotinic-acid mononucleotide adenylyltransferase (NaMN-AT) and NAD synthase (NAD-S) has been determined in tobacco. For Arabidopsis thaliana those enzymes have been shown to exist as homologs in the genome, each of them encoded by a single gene [PMID 16698895] [PMID 14977569] but their biochemical function remains to be confirmed.
